Path2Models BMID000000141944: Fatty acid elongation
Organism: Magnaporthe oryzae (strain 70-15 / ATCC MYA-4617 / FGSC 8958)
24 reactions and 15 genes.
The model assigns no subsystems; reactions are grouped by the KEGG pathway of their KEGG reaction, so a group may be only a fragment of its pathway. Arrows are two-way because the pipeline did not curate directions.

- H(+) + (E)-hexadec-2-enoyl-CoA + NADPH ⇌ NADP(+) + palmitoyl-CoA in the intracellular. hexadecanoyl-CoA:NADP+ trans-2-oxidoreductase (EC 1.3.1.38, 1.3.1.8), encoded by MGG_02566 or MGG_08661.
- H(+) + NADPH + trans-tetradec-2-enoyl-CoA ⇌ myristoyl-CoA(4-) + NADP(+) in the intracellular. trans-Tetradec-2-enoyl-CoA reductase (EC 1.3.1.38, 1.3.1.8), encoded by MGG_02566 or MGG_08661.
- H(+) + NADPH + trans-dodec-2-enoyl-CoA(4-) ⇌ lauroyl-CoA(4-) + NADP(+) in the intracellular. trans-Dodec-2-enoyl-CoA reductase (EC 1.3.1.38, 1.3.1.8), encoded by MGG_02566 or MGG_08661.
- CoA + 3-oxotetradecanoyl-CoA ⇌ acetyl-CoA(4-) + lauroyl-CoA(4-) in the intracellular. Lauroyl-CoA:acetyl-CoA C-acyltransferase (EC 2.3.1.155, 2.3.1.16, 2.3.1.9), encoded by MGG_09512.
- CoA + 3-oxohexanoyl-CoA ⇌ acetyl-CoA(4-) + butanoyl-CoA in the intracellular. butanoyl-CoA:acetyl-CoA C-butanoyltransferase (EC 2.3.1.155, 2.3.1.16, 2.3.1.9), encoded by MGG_01755 or MGG_13499 or MGG_09512.
- CoA + 3-oxooctanoyl-CoA ⇌ acetyl-CoA(4-) + hexanoyl-CoA in the intracellular. Hexanoyl-CoA:acetyl-CoA C-acyltransferase (EC 2.3.1.155, 2.3.1.16, 2.3.1.9), encoded by MGG_09512.
- CoA + 3-oxodecanoyl-CoA ⇌ acetyl-CoA(4-) + octanoyl-CoA(4-) in the intracellular. Octanoyl-CoA:acetyl-CoA C-acyltransferase (EC 2.3.1.155, 2.3.1.16, 2.3.1.9), encoded by MGG_09512.
- CoA + 3-oxolauroyl-CoA ⇌ acetyl-CoA(4-) + decanoyl-CoA in the intracellular. Decanoyl-CoA:acetyl-CoA C-acyltransferase (EC 2.3.1.155, 2.3.1.16, 2.3.1.9), encoded by MGG_09512.
- CoA + 3-oxopalmitoyl-CoA(4-) ⇌ acetyl-CoA(4-) + myristoyl-CoA(4-) in the intracellular. myristoyl-CoA:acetylCoA C-myristoyltransferase (EC 2.3.1.155, 2.3.1.16, 2.3.1.9), encoded by MGG_09512.
- H(+) + trans-dec-2-enoyl-CoA + NADPH ⇌ decanoyl-CoA + NADP(+) in the intracellular. trans-Dec-2-enoyl-CoA reductase (EC 1.3.1.38, 1.3.1.8), encoded by MGG_02566 or MGG_08661.
- H(+) + NADPH + trans-oct-2-enoyl-CoA ⇌ octanoyl-CoA(4-) + NADP(+) in the intracellular. trans-Oct-2-enoyl-CoA reductase (EC 1.3.1.38, 1.3.1.8), encoded by MGG_02566 or MGG_08661.
- H(+) + NADPH + trans-hex-2-enoyl-CoA ⇌ NADP(+) + hexanoyl-CoA in the intracellular. trans-Hex-2-enoyl-CoA reductase (EC 1.3.1.38, 1.3.1.8), encoded by MGG_02566 or MGG_08661.
- H(+) + NADPH + 3-oxo-fatty acyl-CoA ⇌ NADP(+) + (R)-3-hydroxyacyl-CoA in the intracellular. (3R)-3-Hydroxyacyl-CoA:NADP+ oxidoreductase (EC 1.1.1.330, 1.1.1.36), encoded by MGG_05096.
- H(+) + trans-2,3-didehydroacyl-CoA + NADPH ⇌ acyl-CoA + NADP(+) in the intracellular. acyl-CoA:NADP+ 2-oxidoreductase (EC 1.3.1.37, 1.3.1.38, 1.3.1.8, 1.3.1.93), encoded by MGG_03250 or MGG_02566.
- H2O + acyl-CoA ⇌ CoA + oleate in the intracellular. long-chain fatty-acyl-CoA hydrolase (EC 3.1.2.2), encoded by MGG_02999.
- CoA + CO(2) + 3-oxo-fatty acyl-CoA ⇌ malonyl-CoA(5-) + acyl-CoA in the intracellular. acyl-CoA:malonyl-CoA C-acyltransferase (decarboxylating) (EC 2.3.1.199), encoded by MGG_07280.
- H2O + palmitoyl-CoA ⇌ H(+) + palmitate + CoA in the intracellular. Palmitoyl-CoA hydrolase (EC 3.1.2.2, 3.1.2.22), encoded by MGG_04920 or MGG_02999 or MGG_01551 or MGG_04956 or MGG_07197.
- H2O + (E)-hexadec-2-enoyl-CoA ⇌ (S)-3-hydroxypalmitoyl-CoA in the intracellular. (S)-3-Hydroxyhexadecanoyl-CoA hydro-lyase (EC 4.2.1.17, 4.2.1.74), encoded by MGG_12868.
- H2O + trans-tetradec-2-enoyl-CoA ⇌ (S)-3-hydroxytetradecanoyl-CoA in the intracellular. (S)-3-Hydroxytetradecanoyl-CoA hydro-lyase (EC 4.2.1.17, 4.2.1.74), encoded by MGG_12868.
- H2O + trans-dodec-2-enoyl-CoA(4-) ⇌ (S)-3-hydroxylauroyl-CoA in the intracellular. (S)-3-Hydroxydodecanoyl-CoA hydro-lyase (EC 4.2.1.17, 4.2.1.74), encoded by MGG_12868.
- H2O + trans-dec-2-enoyl-CoA ⇌ (S)-3-hydroxydecanoyl-CoA in the intracellular. (S)-Hydroxydecanoyl-CoA hydro-lyase (EC 4.2.1.17, 4.2.1.74), encoded by MGG_12868.
- H2O + trans-oct-2-enoyl-CoA ⇌ (S)-3-hydroxyoctanoyl-CoA in the intracellular. (S)-Hydroxyoctanoyl-CoA hydro-lyase (EC 4.2.1.17, 4.2.1.74), encoded by MGG_12868.
- H2O + trans-hex-2-enoyl-CoA ⇌ (S)-3-hydroxyhexanoyl-CoA in the intracellular. (S)-Hydroxyhexanoyl-CoA hydro-lyase (EC 4.2.1.-, 4.2.1.17, 4.2.1.74), encoded by MGG_12868.
- H2O + trans-2,3-didehydroacyl-CoA ⇌ (S)-3-hydroxyacyl-CoA in the intracellular. (3S)-3-Hydroxyacyl-CoA hydro-lyase (EC 4.2.1.134, 4.2.1.17, 4.2.1.74), encoded by MGG_04972 or MGG_12868.

Genes: MGG_04920, MGG_02999, MGG_01551, MGG_04956, MGG_07197, MGG_02566, MGG_08661, MGG_12868, MGG_05096, MGG_03250, MGG_04972, MGG_07280, MGG_01755, MGG_13499, MGG_09512